Thymidylate biosynthesis in Arachidicoccus soli KIS59-12

Genome GCF_003600625.1 (Bacteroidota); 3 of 7 orthologous groups present.

- Dcd, dCTP deaminase (COG0717; EC 3.5.4.13): D6B99_RS03845 (WP_119985277.1, 178 aa)
- Dut, dUTP pyrophosphatase (dUTPase) (COG0756; EC 3.6.1.23): D6B99_RS04520 (WP_119985527.1, 147 aa)
- ThyA, Thymidylate synthase (COG0207; EC 2.1.1.45): D6B99_RS14440 (WP_119989695.1, 264 aa)
Not found in this genome: NrdD (COG1328), Dut2 (COG4508), ThyX (COG1351), Tmk (COG0125)
